RNA processing > RNA modification > N6-threonylcarbamoylation
Sorghum bicolor, MapMan bin assignment (PLAZA 5.0)

Identifier: 16.5.2
Parent bin: RNA processing > RNA modification
Child terms with annotated genes: RNA processing > RNA modification > N6-threonylcarbamoylation > threonylcarbamoyl-AMP synthase (SUA5) (2); RNA processing > RNA modification > N6-threonylcarbamoylation > KEOPS/EKC threonylcarbamoyl-AMP synthase complex (4); RNA processing > RNA modification > N6-threonylcarbamoylation > mitochondrial tRNA threonylcarbamoyl transferase (1); RNA processing > RNA modification > N6-threonylcarbamoylation > tRNA adenine-N6-methyltransferase (1)

RNA processing > RNA modification > N6-threonylcarbamoylation > threonylcarbamoyl-AMP synthase (SUA5) (2):
LOC8054234, LOC8060613

RNA processing > RNA modification > N6-threonylcarbamoylation > KEOPS/EKC threonylcarbamoyl-AMP synthase complex (4):
LOC8065902 LOC8072117 LOC110433533 LOC8059455

RNA processing > RNA modification > N6-threonylcarbamoylation > mitochondrial tRNA threonylcarbamoyl transferase (1):
LOC8078160

RNA processing > RNA modification > N6-threonylcarbamoylation > tRNA adenine-N6-methyltransferase (1):
LOC8060284
